# Two-component system - Agromyces soli
KEGG pathway asoi02020
Organism: Agromyces soli (Prokaryotes > Bacteria > Actinomycetota > Agromyces)
Genes are placed on KEGG's reference pathway by orthology. The organism may not use every step.
Class: Environmental Information Processing > Signal transduction

Two-component signal transduction systems enable bacteria to sense, respond, and adapt to changes in their environment or in their intracellular state. Each two-component system consists of a sensor protein-histidine kinase (HK) and a response regulator (RR). In the prototypical two-component pathway, the sensor HK phosphorylates its own conserved His residue in response to a signal(s) in the environment. Subsequently, the phosphoryl group of HK is transferred onto a specific Asp residue on the RR. The activated RR can then effect changes in cellular physiology, often by regulating gene expression. Two-component pathways thus often enable cells to sense and respond to stimuli by inducing changes in transcription.

[Interactions and regulation (reference wiring, genes placed by orthology)]
Orthophosphate is linked to MTP13_10515 [phoR] (relation type not given).
Orthophosphate is linked to MTP13_10050 [senX3] (relation type not given).
MTP13_10050 [senX3] activates MTP13_10055 [regX3] by phosphorylation.
MTP13_10055 [regX3] induces expression of pstS and MTP13_10050 [senX3].
Potassium cation activates MTP13_02430 [kdpD].
MTP13_02430 [kdpD] activates MTP13_02435 [kdpE] by phosphorylation.
MTP13_02435 [kdpE] induces expression of kdpA, kdpB and kdpC.
MTP13_13365 [desK] activates MTP13_13360 [desR] by phosphorylation.
CO is linked to MTP13_03160 [devS] (relation type not given).
MTP13_03160 [devS] activates MTP13_03155 [devR] by phosphorylation.
Nitric oxide is linked to MTP13_03160 [devS] (relation type not given).
mtrB activates mtrA by phosphorylation.
mtrA induces expression of dnaA.
MTP13_07495 [vanSAc] activates MTP13_07500 [vanRAc] by phosphorylation.
MTP13_07500 [vanRAc] induces expression of MTP13_01985 [vanJ] and MTP13_03260 [vanY]/MTP13_04300 [vanY].

[Genes]
MTP13_10515: PAS domain-containing sensor histidine kinase [K07636; EC 2.7.13.3]
MTP13_10050: ATP-binding protein [K07768; EC 2.7.13.3]
MTP13_10055: response regulator transcription factor [K07776]
pstS (MTP13_10000): phosphate ABC transporter substrate-binding protein PstS [K02040]
MTP13_06025: flagellin [K02406]
MTP13_06045: sigma-70 family RNA polymerase sigma factor [K02405]
MTP13_05885: MotA/TolQ/ExbB proton channel family protein [K02556]
MTP13_02430: DUF4118 domain-containing protein [K07646; EC 2.7.13.3]
MTP13_02435: response regulator transcription factor [K07667]
kdpA (MTP13_02415): potassium-transporting ATPase subunit KdpA [K01546]
kdpB (MTP13_02420): potassium-transporting ATPase subunit KdpB [K01547; EC 7.2.2.6]
kdpC (MTP13_02425): potassium-transporting ATPase subunit KdpC [K01548]
MTP13_15890: tripartite tricarboxylate transporter permease [K07793]
MTP13_15895: tripartite tricarboxylate transporter TctB family protein [K07794]
MTP13_15900: tripartite tricarboxylate transporter substrate binding protein [K07795]
MTP13_13810: COX15/CtaA family protein [K02259; EC 1.17.99.9]
MTP13_11690: trypsin-like peptidase domain-containing protein [K08372; EC 3.4.21.-]
mtrB (MTP13_17025): MtrAB system histidine kinase MtrB [K07654; EC 2.7.13.3]
mtrA (MTP13_17030): MtrAB system response regulator MtrA [K07670]
dnaA (MTP13_04660): chromosomal replication initiator protein DnaA [K02313]
MTP13_07495: HAMP domain-containing histidine kinase [K18351; EC 2.7.13.3]
MTP13_07500: response regulator transcription factor [K18352]
MTP13_03260: M15 family metallopeptidase [K07260; EC 3.4.17.14]
MTP13_04300: M15 family metallopeptidase [K07260; EC 3.4.17.14]
MTP13_01985: endonuclease/exonuclease/phosphatase family protein [K18353]
MTP13_16015: CoA ester lyase [K01644; EC 4.1.3.34]
MTP13_06415: anaerobic C4-dicarboxylate transporter family protein [K07792]
MTP13_05830: carbon storage regulator [K03563]
MTP13_17395: response regulator transcription factor [K07688]
MTP13_13365: histidine kinase [K07778; EC 2.7.13.3]
MTP13_13360: response regulator transcription factor [K07693]
MTP13_03160: GAF domain-containing protein [K07682; EC 2.7.13.3]
MTP13_03155: response regulator transcription factor [K07695]
tadA (MTP13_10650): Flp pilus assembly complex ATPase component TadA [K02283; EC 7.4.2.8]
tadA (MTP13_11870): Flp pilus assembly complex ATPase component TadA [K02283; EC 7.4.2.8]
MTP13_10710: type II secretion system F family protein [K12510]
MTP13_11875: type II secretion system F family protein [K12510]
MTP13_11880: type II secretion system F family protein [K12511]
glnA (MTP13_14550): type I glutamate--ammonia ligase [K01915; EC 6.3.1.2]
MTP13_14570: glutamine synthetase family protein [K01915; EC 6.3.1.2]
MTP13_16220: glutamine synthetase family protein [K01915; EC 6.3.1.2]
MTP13_12045: thiolase family protein [K00626; EC 2.3.1.9]
MTP13_16465: acetyl-CoA C-acetyltransferase [K00626; EC 2.3.1.9]
glsA (MTP13_07555): glutaminase A [K01425; EC 3.5.1.2]
MTP13_15085: cytochrome ubiquinol oxidase subunit I [K00425; EC 7.1.1.7]
cydB (MTP13_15080): cytochrome d ubiquinol oxidase subunit II [K00426; EC 7.1.1.7]
MTP13_04900: low molecular weight phosphotyrosine protein phosphatase [K25307; EC 3.1.3.48]
wecB (MTP13_17225): UDP-N-acetylglucosamine 2-epimerase (non-hydrolyzing) [K01791; EC 5.1.3.14]
MTP13_10540: glycoside hydrolase family 6 protein [K01179; EC 3.2.1.4]
